S-adenosyl-L-methionine biosynthesis in Taibaiella soli

Class: Amino-acid biosynthesis. Proteins placed by automatic annotation (unreviewed entries).

Sub-pathway: S-adenosyl-L-methionine from L-methionine
Step 1 of 1: methionine adenosyltransferase (EC 2.5.1.6). Genes: metK (DN068_15365, A0A2W2AEL4)
  L-methionine + ATP + H2O = S-adenosyl-L-methionine + phosphate + diphosphate [RHEA:21080]
